Complex: Predicted complex MYEF2-NKAP-NKAPL-NOS1AP
Organism: Homo sapiens
Complex Portal accession: CPX-24849

Components:
- NOS1AP (Carboxyl-terminal PDZ ligand of neuronal nitric oxide synthase protein, UniProt O75052)
- NKAPL (NKAP-like protein, UniProt Q5M9Q1)
- NKAP (NF-kappa-B-activating protein, UniProt Q8N5F7)
- MYEF2 (Myelin expression factor 2, UniProt Q9P2K5)

hu.MAP: huMAP3_08493.1
Evidence: machine learning method evidence used in automatic assertion (ECO:0008004)